Cytoskeleton organisation > microfilament network > actin organisation
Malus domestica, MapMan bin assignment (PLAZA 5.0)

Identifier: 20.2.3
Parent bin: Cytoskeleton organisation > microfilament network
Child terms with annotated genes: Cytoskeleton organisation > microfilament network > actin organisation > regulator protein (SCAB) (2); Cytoskeleton organisation > microfilament network > actin organisation > regulator protein (CAP1) (2); Cytoskeleton organisation > microfilament network > actin organisation > regulator protein (WALLIN) (2)

Cytoskeleton organisation > microfilament network > actin organisation > regulator protein (SCAB) (2):
MD12G1093800, MD03G1156800

Cytoskeleton organisation > microfilament network > actin organisation > regulator protein (CAP1) (2):
- MD10G1076900
- MD05G1067200

Cytoskeleton organisation > microfilament network > actin organisation > regulator protein (WALLIN) (2):
- MD08G1240500
- MD15G1433700
